Organism: Mangrovibacillus cuniculi R1DC41, genome GCF_015482585.1 (Bacilli); 21 of 21 orthologous groups of one pathway present.

- RpsA, Ribosomal protein S1 (COG0539): G8O30_RS06945 (WP_239674247.1, 379 aa)
- RpsB, Ribosomal protein S2 (COG0052): G8O30_RS05035 (WP_239673896.1, 242 aa)
- RpsC, Ribosomal protein S3 (COG0092): G8O30_RS14415 (WP_239672721.1, 218 aa)
- RpsD, Ribosomal protein S4 or related protein (COG0522): G8O30_RS09830 (WP_239671912.1, 200 aa)
- RpsE, Ribosomal protein S5 (COG0098): G8O30_RS14470 (WP_239672732.1, 166 aa)
- RpsF, Ribosomal protein S6 (COG0360): G8O30_RS13585 (WP_239672595.1, 96 aa)
- RpsG, Ribosomal protein S7 (COG0049): G8O30_RS14360 (WP_239672712.1, 156 aa)
- RpsH, Ribosomal protein S8 (COG0096): G8O30_RS14455 (WP_239672729.1, 132 aa)
- RpsI, Ribosomal protein S9 (COG0103): G8O30_RS14555 (WP_239672748.1, 130 aa)
- RpsJ, Ribosomal protein S10 (COG0051): G8O30_RS14380 (WP_003354783.1, 102 aa)
- RpsK, Ribosomal protein S11 (COG0100): G8O30_RS14515 (WP_239672740.1, 129 aa)
- RpsL, Ribosomal protein S12 (COG0048): G8O30_RS14355 (WP_239672711.1, 140 aa)
- RpsM, Ribosomal protein S13 (COG0099): G8O30_RS14510 (WP_239672739.1, 121 aa)
- RpsN, Ribosomal protein S14 (COG0199): G8O30_RS14450 (WP_239672728.1, 61 aa), G8O30_RS14845 (WP_239672794.1, 89 aa)
- RpsO, Ribosomal protein S15P/S13E (COG0184): G8O30_RS05130 (WP_239673914.1, 89 aa)
- RpsP, Ribosomal protein S16 (COG0228): G8O30_RS04765 (WP_239673843.1, 90 aa)
- RpsQ, Ribosomal protein S17 (COG0186): G8O30_RS14430 (WP_239672724.1, 87 aa)
- RpsR, Ribosomal protein S18 (COG0238): G8O30_RS13575 (WP_239672593.1, 78 aa)
- RpsS, Ribosomal protein S19 (COG0185): G8O30_RS14405 (WP_239672719.1, 92 aa)
- RpsT, Ribosomal protein S20 (COG0268): G8O30_RS08225 (WP_239671613.1, 84 aa)
- RpsU, Ribosomal protein S21 (COG0828): G8O30_RS08150 (WP_239671600.1, 57 aa)

Pathway or system: Ribosome 30S subunit.
